Prostaglandin biosynthesis in Cafeteria roenbergensis

Class: Lipid metabolism. Proteins placed by automatic annotation (unreviewed entries).

Member: prostaglandin-E synthase (EC 5.3.99.3). Genes: FNF29_02395 (A0A5A8D2K1)
  prostaglandin H2 = prostaglandin E2 [RHEA:12893]
  prostaglandin H2 = (12S)-hydroxy-(5Z,8E,10E)-heptadecatrienoate + malonaldehyde [RHEA:48644]
